# Cell cycle organisation > mitosis and meiosis > chromosome segregation > kinetochore proteins > NDC80 outer kinetochore complex > component NUF2

Organism: Calamus simplicifolius
Source: MapMan bin assignment (PLAZA 5.0)

Genes assigned to this bin (1):
- CALSI_Maker00001884

Identifier: 13.3.2.3.2.2
Parent bin: Cell cycle organisation > mitosis and meiosis > chromosome segregation > kinetochore proteins > NDC80 outer kinetochore complex
